One subsystem of Photobacterium_phosphoreum_A12_bc58__testmultiplegenomes.RAST.fbamodel (TheMEMOLab/SalmonMicrobialGenomeAtlas_SMGA), a genome-scale metabolic model of Photobacterium phosphoreum: 4 reactions and 12 genes.
The model file names no subsystems; reactions are grouped by the subsystem or pathway that their identifiers have in BiGG, VMH, KEGG or MetaCyc, so a group may be only a fragment of its pathway.

reaction | equation | compartment | EC | gene rule | PMID
glycerol NAD plus 2 oxidoreductase | NAD + Glycerol ⇌ NADH + H+ + Glycerone | cytosol_0 | 1.1.1.6 | Photobacterium_phosphoreum_A12_bc58__testmultiplegenomes.RAST.CDS.1769 or Photobacterium_phosphoreum_A12_bc58__testmultiplegenomes.RAST.CDS.1206 or Photobacterium_phosphoreum_A12_bc58__testmultiplegenomes.RAST.CDS.1768 | -
ATP:glycerol 3-phosphotransferase | ATP + Glycerol → ADP + H+ + Glycerol-3-phosphate | cytosol_0 | 2.7.1.30 | Photobacterium_phosphoreum_A12_bc58__testmultiplegenomes.RAST.CDS.407 or Photobacterium_phosphoreum_A12_bc58__testmultiplegenomes.RAST.CDS.406 | -
Glycerol:NAD+ oxidoreductase | NAD + Glycerol ⇌ NADH + H+ + D-Glyceraldehyde | cytosol_0 | 1.1.1.-, 1.1.1.1, 1.1.1.21 | Photobacterium_phosphoreum_A12_bc58__testmultiplegenomes.RAST.CDS.3998 or Photobacterium_phosphoreum_A12_bc58__testmultiplegenomes.RAST.CDS.104 or Photobacterium_phosphoreum_A12_bc58__testmultiplegenomes.RAST.CDS.1724 or Photobacterium_phosphoreum_A12_bc58__testmultiplegenomes.RAST.CDS.1723 or Photobacterium_phosphoreum_A12_bc58__testmultiplegenomes.RAST.CDS.109 or Photobacterium_phosphoreum_A12_bc58__testmultiplegenomes.RAST.CDS.1776 | -
D-Glyceraldehyde:NAD+ oxidoreductase | H2O + NAD + D-Glyceraldehyde → NADH + 2 H+ + Glycerate | cytosol_0 | 1.2.1.3 | Photobacterium_phosphoreum_A12_bc58__testmultiplegenomes.RAST.CDS.4673 | -

Genes: Photobacterium_phosphoreum_A12_bc58__testmultiplegenomes.RAST.CDS.1769, Photobacterium_phosphoreum_A12_bc58__testmultiplegenomes.RAST.CDS.1206, Photobacterium_phosphoreum_A12_bc58__testmultiplegenomes.RAST.CDS.1768, Photobacterium_phosphoreum_A12_bc58__testmultiplegenomes.RAST.CDS.407, Photobacterium_phosphoreum_A12_bc58__testmultiplegenomes.RAST.CDS.406, Photobacterium_phosphoreum_A12_bc58__testmultiplegenomes.RAST.CDS.3998, Photobacterium_phosphoreum_A12_bc58__testmultiplegenomes.RAST.CDS.104, Photobacterium_phosphoreum_A12_bc58__testmultiplegenomes.RAST.CDS.1724, Photobacterium_phosphoreum_A12_bc58__testmultiplegenomes.RAST.CDS.1723, Photobacterium_phosphoreum_A12_bc58__testmultiplegenomes.RAST.CDS.109, Photobacterium_phosphoreum_A12_bc58__testmultiplegenomes.RAST.CDS.1776, Photobacterium_phosphoreum_A12_bc58__testmultiplegenomes.RAST.CDS.4673

Subsystem: Glycerolipid metabolism